MapMan bin: Lipid metabolism > glycerolipid metabolism > phosphatidate biosynthesis > endoplasmic reticulum phosphatidate biosynthesis > lysophosphatidate acyltransferase (LPAT)
Species: Solanum lycopersicum
Database: MapMan bin assignment (MapMan store resource 539)
Identifier: 5.2.1.2.4
Parent bin: Lipid metabolism > glycerolipid metabolism > phosphatidate biosynthesis > endoplasmic reticulum phosphatidate biosynthesis

Genes assigned to this bin (5):
LOC101249615, LOC101251846, LOC101261177, LOC101261466, Solyc04g079880
